Glycerol degradation via glycerol kinase pathway in Pandoraea thiooxydans

Class: Polyol metabolism. Proteins placed by automatic annotation (unreviewed entries).

Sub-pathway: sn-glycerol 3-phosphate from glycerol
Step 1 of 1: glycerol kinase (EC 2.7.1.30). Genes: glpK (ABW99_02245, A0A0G3EJW0)
  glycerol + ATP = sn-glycerol 3-phosphate + ADP + H(+) [RHEA:21644]
